Protein lipoylation via exogenous pathway in Viridothelium virens

Class: Protein modification. Proteins placed by automatic annotation (unreviewed entries).

Other members. Genes: EV356DRAFT_474442 (A0A6A6GX96)
